Reactions with no subsystem in Corallococcus macrosporus (part 2 of 2)
Subsystem of KBase model GCF_000219105.1, a genome-scale metabolic model of Corallococcus macrosporus. It holds 226 reactions and 270 genes.

- NADPH + H+ + 8-methyl-3-oxo-decanoyl-ACP <-> NADP + 8-methyl-3-hydroxy-decanoyl-ACP in the cytosol. 8-methyl-3-oxo-decanoyl-ACP:NADP+ oxidoreductase (EC 1.1.1.0), encoded by LILAB_RS10185 and LILAB_RS16380 and LILAB_RS08155 and LILAB_RS04010 and LILAB_RS00145 and LILAB_RS01115 and LILAB_RS28715 and LILAB_RS11865 and LILAB_RS11695 and LILAB_RS04055 and LILAB_RS01685 and LILAB_RS29700 and LILAB_RS00380 and LILAB_RS07560 and LILAB_RS31315 and LILAB_RS29495.
- 8-methyl-3-hydroxy-decanoyl-ACP -> H2O + 8-methyl-trans-dec-2-enoyl-ACP in the cytosol. 8-methyl-3-hydroxy-decanoyl-ACP hydro-lyase (EC 4.2.1.0), no gene assigned.
- NADH + H+ + 8-methyl-trans-dec-2-enoyl-ACP -> NAD + 8-methyl-decanoyl-ACP in the cytosol. 8-methyl-trans-dec-2-enoyl-ACP:NAD+ oxidoreductase (A-specific) (EC 1.3.1.0), encoded by LILAB_RS15800.
- Malonyl-acyl-carrierprotein- + 8-methyl-decanoyl-ACP -> CO2 + ACP + 10-methyl-3-oxo-dodecanoyl-ACP in the cytosol. 8-methyl-decanoyl-ACP:malonyl-[acyl-carrier-protein] C-acyltransferase (decarboxylating) (EC 2.3.1.0), encoded by LILAB_RS09955 and LILAB_RS16600 and LILAB_RS31305 and LILAB_RS09465 and LILAB_RS07495.
- NADPH + H+ + 10-methyl-3-oxo-dodecanoyl-ACP <-> NADP + 10-methyl-3-hydroxy-dodecanoyl-ACP in the cytosol. 10-methyl-3-oxo-dodecanoyl-ACP:NADP+ oxidoreductase (EC 1.1.1.0), encoded by LILAB_RS10185 and LILAB_RS16380 and LILAB_RS04010 and LILAB_RS08155 and LILAB_RS00145 and LILAB_RS01115 and LILAB_RS28715 and LILAB_RS31315 and LILAB_RS11865 and LILAB_RS04055 and LILAB_RS29700 and LILAB_RS01685 and LILAB_RS11695 and LILAB_RS00380 and LILAB_RS07560 and LILAB_RS29495.
- 10-methyl-3-hydroxy-dodecanoyl-ACP -> H2O + 10-methyl-trans-dodec-2-enoyl-ACP in the cytosol. 10-methyl-3-hydroxy-dodecanoyl-ACP hydro-lyase (EC 4.2.1.0), no gene assigned.
- NADH + H+ + 10-methyl-trans-dodec-2-enoyl-ACP -> NAD + 10-methyl-dodecanoyl-ACP in the cytosol. 10-methyl-trans-dodec-2-enoyl-ACP:NAD+ oxidoreductase (A-specific) (EC 1.3.1.0), encoded by LILAB_RS15800.
- Malonyl-acyl-carrierprotein- + 10-methyl-dodecanoyl-ACP -> CO2 + ACP + 12-methyl-3-oxo-tetra-decanoyl-ACP in the cytosol. 10-methyl-dodecanoyl-ACP:malonyl-[acyl-carrier-protein] C-acyltransferase (decarboxylating) (EC 2.3.1.0), encoded by LILAB_RS09955 and LILAB_RS16600 and LILAB_RS31305 and LILAB_RS09465 and LILAB_RS07495.
- NADPH + H+ + 12-methyl-3-oxo-tetra-decanoyl-ACP <-> NADP + 12-methyl-3-hydroxy-tetra-decanoyl-ACP in the cytosol. 12-methyl-3-oxo-tetra-decanoyl-ACP:NADP+ oxidoreductase (EC 1.1.1.0), encoded by LILAB_RS10185 and LILAB_RS16380 and LILAB_RS04010 and LILAB_RS08155 and LILAB_RS00145 and LILAB_RS01115 and LILAB_RS28715 and LILAB_RS11865 and LILAB_RS11695 and LILAB_RS29700 and LILAB_RS01685 and LILAB_RS04055 and LILAB_RS00380 and LILAB_RS07560 and LILAB_RS31315 and LILAB_RS29495.
- 12-methyl-3-hydroxy-tetra-decanoyl-ACP -> H2O + 12-methyl-trans-tetra-dec-2-enoyl-ACP in the cytosol. 12-methyl-3-hydroxy-tetra-decanoyl-ACP hydro-lyase (EC 4.2.1.0), no gene assigned.
- NADH + H+ + 12-methyl-trans-tetra-dec-2-enoyl-ACP -> NAD + 12-methyl-tetra-decanoyl-ACP in the cytosol. 12-methyl-trans-tetra-dec-2-enoyl-ACP:NAD+ oxidoreductase (A-specific) (EC 1.3.1.0), encoded by LILAB_RS15800.
- Malonyl-acyl-carrierprotein- + 12-methyl-tetra-decanoyl-ACP -> CO2 + ACP + 14-methyl-3-oxo-hexa-decanoyl-ACP in the cytosol. 12-methyl-tetra-decanoyl-ACP:malonyl-[acyl-carrier-protein] C-acyltransferase (decarboxylating) (EC 2.3.1.0), encoded by LILAB_RS09955 and LILAB_RS16600 and LILAB_RS31305 and LILAB_RS09465 and LILAB_RS07495.
- NADPH + H+ + 14-methyl-3-oxo-hexa-decanoyl-ACP <-> NADP + 14-methyl-3-hydroxy-hexa-decanoyl-ACP in the cytosol. 14-methyl-3-oxo-hexa-decanoyl-ACP:NADP+ oxidoreductase (EC 1.1.1.0), encoded by LILAB_RS10185 and LILAB_RS16380 and LILAB_RS04010 and LILAB_RS08155 and LILAB_RS00145 and LILAB_RS31315 and LILAB_RS28715 and LILAB_RS01115 and LILAB_RS11865 and LILAB_RS04055 and LILAB_RS29700 and LILAB_RS01685 and LILAB_RS11695 and LILAB_RS00380 and LILAB_RS07560 and LILAB_RS29495.
- 14-methyl-3-hydroxy-hexa-decanoyl-ACP -> H2O + 14-methyl-trans-hexa-dec-2-enoyl-ACP in the cytosol. 14-methyl-3-hydroxy-hexa-decanoyl-ACP hydro-lyase (EC 4.2.1.0), no gene assigned.
- NADH + H+ + 14-methyl-trans-hexa-dec-2-enoyl-ACP -> NAD + 14-methyl-hexa-decanoyl-ACP in the cytosol. 14-methyl-trans-hexa-dec-2-enoyl-ACP:NAD+ oxidoreductase (A-specific) (EC 1.3.1.0), encoded by LILAB_RS15800.
- 24 UDP-N-acetylglucosamine + Anteisoheptadecanoyllipoteichoic acid (n=24), linked, unsubstituted <-> 24 UDP + Anteisoheptadecanoyllipoteichoic acid (n=24), linked, N-acetyl-D-glucosamine in the cytosol. anteisoheptadecanoyl-lipoteichoic acid synthesis (n=24), linked, N-acetylglucosamine substituted (EC 2.7.8.-), encoded by LILAB_RS03390 and LILAB_RS18920.
- Citrate <-> Isocitrate in the cytosol. citrate hydroxymutase (EC 4.2.1.3), encoded by LILAB_RS01940. KEGG R01324.
- -> DNA replication in the cytosol. DNA replication, encoded by LILAB_RS30395 and LILAB_RS26985 and LILAB_RS19735 and LILAB_RS01535 and LILAB_RS31970 and LILAB_RS22350 and LILAB_RS31820 and LILAB_RS01605 and LILAB_RS22355 and LILAB_RS16080 and LILAB_RS03210 and LILAB_RS01130 and LILAB_RS19730 and LILAB_RS26980 and LILAB_RS08625 and LILAB_RS07385 and LILAB_RS34810 and LILAB_RS21325 and LILAB_RS07220 and LILAB_RS16695 and LILAB_RS04675 and LILAB_RS21320 and LILAB_RS33455 and LILAB_RS30460 and LILAB_RS01565 and LILAB_RS04880 and LILAB_RS35095 and LILAB_RS25330 and LILAB_RS17135.
- Isopentenyldiphosphate + all-trans-Heptaprenyl diphosphate -> PPi + H+ + Farnesylfarnesylgeraniol in the cytosol. rxn12008 (EC 2.5.1.-), encoded by LILAB_RS26135. KEGG R05611.
- H2O + gly-asp-L <-> Glycine + L-Aspartate in the cytosol. aminopeptidase (EC 3.4.13.18), encoded by (LILAB_RS12645 and LILAB_RS10755) or LILAB_RS32225 or LILAB_RS12120 or LILAB_RS02740 or LILAB_RS02740.
- H2O + Gly-Phe <-> Glycine + L-Phenylalanine in the cytosol. Gly-Phe aminopeptidase (EC 3.4.11.2), encoded by (LILAB_RS12645 and LILAB_RS10755) or LILAB_RS32225 or LILAB_RS12120 or LILAB_RS02740 or LILAB_RS02740.
- H2O + L-alanylglycine <-> Glycine + L-Alanine in the cytosol. aminopeptidase (EC 3.4.13.18), encoded by (LILAB_RS12645 and LILAB_RS10755) or LILAB_RS32225 or LILAB_RS12120 or LILAB_RS02740 or LILAB_RS02740.
- H2O + Gly-Tyr <-> Glycine + L-Tyrosine in the cytosol. Gly-Try aminopeptidase (EC 3.4.11.2), encoded by (LILAB_RS12645 and LILAB_RS10755) or LILAB_RS32225 or LILAB_RS12120 or LILAB_RS02740 or LILAB_RS02740.
- H2O + Gly-Gln <-> Glycine + L-Glutamine in the cytosol. aminopeptidase (EC 3.4.13.18), encoded by (LILAB_RS12645 and LILAB_RS10755) or LILAB_RS32225 or LILAB_RS12120 or LILAB_RS02740 or LILAB_RS02740.
- H2O + Gly-Cys <-> Glycine + L-Cysteine in the cytosol. Gly-Cys aminopeptidase (EC 3.4.11.2), encoded by (LILAB_RS12645 and LILAB_RS10755) or LILAB_RS32225 or LILAB_RS12120 or LILAB_RS02740 or LILAB_RS02740.
- H2O + gly-glu-L <-> L-Glutamate + Glycine in the cytosol. methionyl aminopeptidase, encoded by (LILAB_RS12645 and LILAB_RS10755) or LILAB_RS32225 or LILAB_RS12120 or LILAB_RS02740 or LILAB_RS02740.
- ATP + L-Glutamate + 10-Formyltetrahydrofolate -> ADP + Phosphate + H+ + 10-Formyl-THF-L-glutamate in the cytosol. 10-Formyltetrahydrofolate:L-glutamate ligase (ADP-forming) (EC 6.3.2.12, 6.3.2.17), encoded by LILAB_RS20840. KEGG R01654.
- H2O + ala-L-glu-L <-> L-Glutamate + L-Alanine in the cytosol. methionyl aminopeptidase, encoded by (LILAB_RS12645 and LILAB_RS10755) or LILAB_RS32225 or LILAB_RS12120 or LILAB_RS02740 or LILAB_RS02740.
- 2-Oxoglutarate + 4-Hydroxy-L-glutamate <-> L-Glutamate + 4-Hydroxy-2-oxoglutarate in the cytosol. 4-Hydroxy-L-glutamate:2-oxoglutarate aminotransferase (EC 2.6.1.23), encoded by LILAB_RS10790 and LILAB_RS26550 and LILAB_RS06070 and LILAB_RS05935 and LILAB_RS18270 and LILAB_RS19050 and LILAB_RS00695 and LILAB_RS24320. KEGG R03266.
- L-Glutamate + H+ + L-3-Cyanoalanine -> H2O + CO2 + gamma-Glutamyl-3-aminopropiononitrile in the cytosol. gamma-glutamyltranspeptidase family protein (EC 2.3.2.2), encoded by LILAB_RS01840.
- H2O + ala-L-Thr-L <-> L-Alanine + L-Threonine in the cytosol. methionyl aminopeptidase, encoded by (LILAB_RS12645 and LILAB_RS10755) or LILAB_RS32225 or LILAB_RS12120 or LILAB_RS02740 or LILAB_RS02740.
- H2O + Ala-Gln <-> L-Alanine + L-Glutamine in the cytosol. aminopeptidase (EC 3.4.13.18), encoded by (LILAB_RS12645 and LILAB_RS10755) or LILAB_RS32225 or LILAB_RS12120 or LILAB_RS02740 or LILAB_RS02740.
- H2O + ala-L-asp-L <-> L-Alanine + L-Aspartate in the cytosol. aminopeptidase (EC 3.4.13.18), encoded by (LILAB_RS12645 and LILAB_RS10755) or LILAB_RS32225 or LILAB_RS12120 or LILAB_RS02740 or LILAB_RS02740.
- H2O + Ala-His <-> L-Alanine + L-Histidine in the cytosol. aminopeptidase (EC 3.4.13.18), encoded by (LILAB_RS12645 and LILAB_RS10755) or LILAB_RS32225 or LILAB_RS12120 or LILAB_RS02740 or LILAB_RS02740.
- H2O + H+ + met-L-ala-L <-> L-Alanine + L-Methionine in the cytosol. methionyl aminopeptidase, encoded by (LILAB_RS12645 and LILAB_RS10755) or LILAB_RS32225 or LILAB_RS12120 or LILAB_RS02740 or LILAB_RS02740.
- H2O + Gly-Met <-> Glycine + L-Methionine in the cytosol. aminopeptidase (EC 3.4.13.18), encoded by (LILAB_RS12645 and LILAB_RS10755) or LILAB_RS32225 or LILAB_RS12120 or LILAB_RS02740 or LILAB_RS02740.
- H2O + Gly-Leu <-> Glycine + L-Leucine in the cytosol. Gly-Leu aminopeptidase (EC 3.4.11.2), encoded by (LILAB_RS12645 and LILAB_RS10755) or LILAB_RS32225 or LILAB_RS12120 or LILAB_RS02740 or LILAB_RS02740.
- H2O + gly-asn-L <-> Glycine + L-Asparagine in the cytosol. methionyl aminopeptidase, encoded by (LILAB_RS12645 and LILAB_RS10755) or LILAB_RS32225 or LILAB_RS12120 or LILAB_RS02740 or LILAB_RS02740.
- 24 UDP-glucose + Isopentadecanoyllipoteichoic acid (n=24), linked, unsubstituted <-> 24 UDP + Isopentadecanoyllipoteichoic acid (n=24), linked, glucose substituted in the cytosol. isopentadecanoyl-lipoteichoic acid synthesis (n=24), linked, glucose substituted (EC 2.4.1.52), encoded by LILAB_RS03460.
- H+ + ALCTT -> CO2 + ACTN in the cytosol. 2-Acetolactate carboxy-lyase (EC 4.1.1.5), encoded by LILAB_RS36310. KEGG R02947.
- NAD + TTP <-> NADP + H+ + dTDP in the cytosol. NAD kinase (dTTP) (EC 2.7.1.23), encoded by LILAB_RS13530 and LILAB_RS34080.
- 24 UDP-N-acetylglucosamine + Palmitoyllipoteichoic acid (n=24), linked, unsubstituted <-> 24 UDP + Palmitoyllipoteichoic acid (n=24), linked, N-acetyl-D-glucosamine in the cytosol. palmitoyl-lipoteichoic acid synthesis (n=24), linked, N-acetylglucosamine substituted (EC 2.7.8.-), encoded by LILAB_RS03390 and LILAB_RS18920.
- H2O + gly-pro-L -> Glycine + L-Proline in the cytosol. methionyl aminopeptidase, encoded by (LILAB_RS12645 and LILAB_RS10755) or LILAB_RS32225 or LILAB_RS12120 or LILAB_RS02740 or LILAB_RS02740.
- O2 + 2 2-Methylbutyryl-CoA <-> 2 H2O + 2 Tiglyl-CoA in the cytosol. (S)-2-methylbutanoyl-CoA:oxygen 2,3-oxidoreductase (EC 1.3.99.2), encoded by LILAB_RS26765 and LILAB_RS22595 and LILAB_RS26585 and LILAB_RS26775 and LILAB_RS11245 and LILAB_RS16320 and LILAB_RS08150 and LILAB_RS29195 and LILAB_RS11240 and LILAB_RS22185.
- ATP + CoA + fa4 -> PPi + AMP + fa4coa in the cytosol. FACOAL150(anteiso) (EC 6.2.1.3), encoded by LILAB_RS29630 and LILAB_RS01080 and LILAB_RS00680 and LILAB_RS00830 and LILAB_RS09005 and LILAB_RS29200 and LILAB_RS07490 and LILAB_RS11235 and LILAB_RS10450 and LILAB_RS19970 and LILAB_RS13085 and LILAB_RS07450 and LILAB_RS22135 and LILAB_RS29645 and LILAB_RS25165.
- 24 UDP-N-acetylglucosamine + Anteisopentadecanoyllipoteichoic acid (n=24), linked, unsubstituted <-> 24 UDP + Anteisopentadecanoyllipoteichoic acid (n=24), linked, N-acetyl-D-glucosamine in the cytosol. anteisopentadecanoyl-lipoteichoic acid synthesis (n=24), linked, N-acetylglucosamine substituted (EC 2.7.8.-), encoded by LILAB_RS03390 and LILAB_RS18920.
- ATP + H2CO3 + AIR -> ADP + Phosphate + H+ + 5'-Phosphoribosyl-4-carboxy-5-aminoimidazole in the cytosol. NCAIR synthetase and NCAIR mutase, encoded by LILAB_RS19965 and LILAB_RS19960.
- NADH + H+ + 14-methyl-trans-pentadec-2-enoyl-ACP -> NAD + 14-methyl-pentadecanoyl-ACP in the cytosol. 14-methyl-trans-pentadec-2-enoyl-ACP:NAD+ oxidoreductase (A-specific) (EC 1.3.1.0), encoded by LILAB_RS15800.
- H2O + AIR <-> 0.5 O2 + Phosphate + H+ + Glycolaldehyde + Toxopyrimidine in the cytosol. 4-amino-5-hydroxymethyl-2-methylpyrimidine synthetase, encoded by LILAB_RS28860.
- Acetyl-CoA + Carboxybiotin-carboxyl-carrier protein -> Malonyl-CoA + Holo-[carboxylase] in the cytosol. Acetyl-CoA:carbon-dioxide ligase (ADP-forming) (EC 6.4.1.2), encoded by LILAB_RS02980 and LILAB_RS27895 and LILAB_RS20835. KEGG R04386.
- NADH + H+ + 10-methyl-trans-undec-2-enoyl-ACP -> NAD + 10-methyl-undecanoyl-ACP in the cytosol. 10-methyl-trans-undec-2-enoyl-ACP:NAD+ oxidoreductase (A-specific) (EC 1.3.1.0), encoded by LILAB_RS15800.
- Malonyl-acyl-carrierprotein- + 10-methyl-undecanoyl-ACP -> CO2 + ACP + 12-methyl-3-oxo-tridecanoyl-ACP in the cytosol. 10-methyl-undecanoyl-ACP:malonyl-[acyl-carrier-protein] C-acyltransferase (decarboxylating) (EC 2.3.1.0), encoded by LILAB_RS09955 and LILAB_RS16600 and LILAB_RS31305 and LILAB_RS09465 and LILAB_RS07495.
- NADPH + H+ + 12-methyl-3-oxo-tridecanoyl-ACP <-> NADP + 12-methyl-3-hydroxy-tridecanoyl-ACP in the cytosol. 12-methyl-3-oxo-tridecanoyl-ACP:NADP+ oxidoreductase (EC 1.1.1.0), encoded by LILAB_RS01685 and LILAB_RS10185 and LILAB_RS16380 and LILAB_RS04010 and LILAB_RS08155 and LILAB_RS00145 and LILAB_RS01115 and LILAB_RS28715 and LILAB_RS11865 and LILAB_RS11695 and LILAB_RS04055 and LILAB_RS29700 and LILAB_RS00380 and LILAB_RS07560 and LILAB_RS31315 and LILAB_RS29495.
- NADH + H+ + 6-methyl-trans-hept-2-enoyl-ACP -> NAD + 6-methyl-heptanoyl-ACP in the cytosol. 6-methyl-trans-hept-2-enoyl-ACP:NAD+ oxidoreductase (A-specific) (EC 1.3.1.0), encoded by LILAB_RS15800.
- Malonyl-acyl-carrierprotein- + 6-methyl-heptanoyl-ACP -> CO2 + ACP + 8-methyl-3-oxo-nonanoyl-ACP in the cytosol. 6-methyl-heptanoyl-ACP:malonyl-[acyl-carrier-protein] C-acyltransferase (decarboxylating) (EC 2.3.1.0), encoded by LILAB_RS09955 and LILAB_RS16600 and LILAB_RS31305 and LILAB_RS09465 and LILAB_RS07495.
- NADPH + H+ + 8-methyl-3-oxo-nonanoyl-ACP <-> NADP + 8-methyl-3-hydroxy-nonanoyl-ACP in the cytosol. 8-methyl-3-oxo-nonanoyl-ACP:NADP+ oxidoreductase (EC 1.1.1.0), encoded by LILAB_RS01685 and LILAB_RS10185 and LILAB_RS16380 and LILAB_RS04010 and LILAB_RS08155 and LILAB_RS00145 and LILAB_RS01115 and LILAB_RS28715 and LILAB_RS11865 and LILAB_RS11695 and LILAB_RS04055 and LILAB_RS29700 and LILAB_RS00380 and LILAB_RS07560 and LILAB_RS31315 and LILAB_RS29495.
- H+ + dATP + GMP <-> GDP + dADP in the cytosol. guanylate kinase (GMP:dATP), encoded by LILAB_RS30975.
- -> RNA transcription in the cytosol. RNA transcription, encoded by LILAB_RS22750 and LILAB_RS25320 and LILAB_RS24045 and LILAB_RS08645 and LILAB_RS22745 and LILAB_RS33460 and LILAB_RS17785 and LILAB_RS25070 and LILAB_RS26595.
- 24 UDP-glucose + Anteisoheptadecanoyllipoteichoic acid (n=24), linked, unsubstituted <-> 24 UDP + Anteisoheptadecanoyllipoteichoic acid (n=24), linked, glucose substituted in the cytosol. anteisoheptadecanoyl-lipoteichoic acid synthesis (n=24), linked, glucose substituted (EC 2.4.1.52), encoded by LILAB_RS03460.
- O2 + 4 H+ + 4 Cytochrome c2+ <-> 2 H2O + 4 Cytochrome c3+ in the cytosol. Ferrocytochrome-c:oxygen oxidoreductase (EC 1.7.2.1, 1.9.3.1), encoded by (LILAB_RS15510 and LILAB_RS27150) or LILAB_RS34600 or (LILAB_RS15505 and LILAB_RS27145) or (LILAB_RS27135 and LILAB_RS15495) or LILAB_RS34610 or LILAB_RS34610 or (LILAB_RS27140 and LILAB_RS15500). KEGG R00081.
- H2O + NAD + Aminoacetaldehyde -> NADH + Glycine + 2 H+ in the cytosol. aldehyde dehydrogenase (aminoacetaldehyde, NAD), encoded by LILAB_RS05585 and LILAB_RS11260 and LILAB_RS14260 and LILAB_RS32570 and LILAB_RS05590.
- H2O + Ala-Leu -> L-Alanine + L-Leucine in the cytosol. aminopeptidase (EC 3.4.13.18), encoded by (LILAB_RS12645 and LILAB_RS10755) or LILAB_RS32225 or LILAB_RS12120 or LILAB_RS02740 or LILAB_RS02740.
- 24 UDP-glucose + Myristoyllipoteichoic acid (n=24), linked, unsubstituted <-> 24 UDP + Myristoyllipoteichoic acid (n=24), linked, glucose substituted in the cytosol. myristoyl-lipoteichoic acid synthesis (n=24), linked, glucose substituted (EC 2.4.1.52), encoded by LILAB_RS03460.
- ATP + CoA + fa12 -> PPi + AMP + fa12coa in the cytosol. FACOAL170(anteiso) (EC 6.2.1.3), encoded by LILAB_RS29630 and LILAB_RS01080 and LILAB_RS00680 and LILAB_RS00830 and LILAB_RS09005 and LILAB_RS29200 and LILAB_RS07490 and LILAB_RS11235 and LILAB_RS10450 and LILAB_RS19970 and LILAB_RS13085 and LILAB_RS07450 and LILAB_RS22135 and LILAB_RS29645 and LILAB_RS25165.
- -> Protein biosynthesis in the cytosol. Protein biosynthesis, encoded by LILAB_RS23890 and LILAB_RS01715 and LILAB_RS22740 and LILAB_RS24025 and LILAB_RS25325 and LILAB_RS25565 and LILAB_RS25550 and LILAB_RS23955 and LILAB_RS24005 and LILAB_RS31330 and LILAB_RS13580 and LILAB_RS23920 and LILAB_RS33120 and LILAB_RS01355 and LILAB_RS26405 and LILAB_RS17175 and LILAB_RS33445 and LILAB_RS32815 and LILAB_RS23965 and LILAB_RS23930 and LILAB_RS24000 and LILAB_RS12215 and LILAB_RS22860 and LILAB_RS25305 and LILAB_RS25560 and LILAB_RS33985 and LILAB_RS23940 and LILAB_RS17425 and LILAB_RS24235 and LILAB_RS31120 and LILAB_RS20790 and LILAB_RS23860 and LILAB_RS24030 and LILAB_RS16885 and LILAB_RS22705 and LILAB_RS18830 and LILAB_RS15070 and LILAB_RS23925 and LILAB_RS23910 and LILAB_RS24050 and LILAB_RS23935 and LILAB_RS26990 and LILAB_RS01390 and LILAB_RS31190 and LILAB_RS29945 and LILAB_RS22220 and LILAB_RS23895 and LILAB_RS01395 and LILAB_RS23985 and LILAB_RS23995 and LILAB_RS23975 and LILAB_RS08640 and LILAB_RS23980 and LILAB_RS23990 and LILAB_RS13590 and LILAB_RS22735 and LILAB_RS22855 and LILAB_RS23950 and LILAB_RS29450 and LILAB_RS01385 and LILAB_RS32820 and LILAB_RS24035 and LILAB_RS19090 and LILAB_RS17420 and LILAB_RS23915 and LILAB_RS23960 and LILAB_RS06770 and LILAB_RS21340 and LILAB_RS20685 and LILAB_RS25545 and LILAB_RS30855 and LILAB_RS20435 and LILAB_RS17815 and LILAB_RS23945 and LILAB_RS25555 and LILAB_RS22730 and LILAB_RS01360 and LILAB_RS13605 and LILAB_RS31175 and LILAB_RS23970 and LILAB_RS32810 and LILAB_RS24040.
- H2O + Adenosine 3-5-bisphosphate -> Phosphate + AMP in the cytosol. Adenosine 3',5'-bisphosphate 3'-phosphohydrolase (EC 3.1.3.7), encoded by LILAB_RS19170. KEGG R00188.
- 45 UDP-glucose + Prenol-45n teichoic acid <-> 45 UDP + Prenol-45n teichoic acid-glucose substituted in the cytosol. Poly(glycerol-phosphate) alpha-glucosyltransferase (EC 2.4.1.52), encoded by LILAB_RS03460.
- 24 UDP-glucose + Anteisopentadecanoyllipoteichoic acid (n=24), linked, unsubstituted <-> 24 UDP + Anteisopentadecanoyllipoteichoic acid (n=24), linked, glucose substituted in the cytosol. anteisopentadecanoyl-lipoteichoic acid synthesis (n=24), linked, glucose substituted (EC 2.4.1.52), encoded by LILAB_RS03460.
- ATP + D-Fructose <-> ADP + H+ + D-fructose-6-phosphate in the cytosol. ATP:D-fructose 6-phosphotransferase (EC 2.7.1.1, 2.7.1.4), encoded by LILAB_RS22795. KEGG R00760.
- D-glucose-6-phosphate <-> D-fructose-6-phosphate in the cytosol. D-glucose-6-phosphate aldose-ketose-isomerase (EC 5.3.1.9), encoded by LILAB_RS11700. KEGG R00771.
- hexadecanoyl-acp + Malonyl-acyl-carrierprotein- -> CO2 + ACP + 3-Oxooctodecanoyl-ACP in the cytosol. 3-Oxooctodecanoyl-ACP:malonyl-[acyl-carrier-protein] C-acyltransferase (decarboxylating) (EC 2.3.1.0), encoded by LILAB_RS09955 and LILAB_RS16600 and LILAB_RS31305 and LILAB_RS09465 and LILAB_RS07495.
- NADPH + H+ + 3-Oxooctodecanoyl-ACP <-> NADP + 3-Hydroxyoctodecanoyl-ACP in the cytosol. 3-Hydroxyoctodecanoyl-ACP:NADP+ oxidoreductase (EC 1.1.1.0), encoded by LILAB_RS10185 and LILAB_RS16380 and LILAB_RS08155 and LILAB_RS04010 and LILAB_RS00145 and LILAB_RS01115 and LILAB_RS28715 and LILAB_RS11865 and LILAB_RS11695 and LILAB_RS29700 and LILAB_RS01685 and LILAB_RS04055 and LILAB_RS00380 and LILAB_RS07560 and LILAB_RS31315 and LILAB_RS29495.
- 24 UDP-N-acetylglucosamine + Isopentadecanoyllipoteichoic acid (n=24), linked, unsubstituted <-> 24 UDP + Isopentadecanoyllipoteichoic acid (n=24), linked, N-acetyl-D-glucosamine in the cytosol. isopentadecanoyl-lipoteichoic acid synthesis (n=24), linked, N-acetylglucosamine substituted (EC 2.7.8.-), encoded by LILAB_RS03390 and LILAB_RS18920.
- H2O + 5-Hydroxyisourate -> CO2 + H+ + (R)-Allantoin in the cytosol. rxn04132, no gene assigned. KEGG R06063.
- 24 UDP-N-acetylglucosamine + Isoheptadecanoyllipoteichoic acid (n=24), linked, unsubstituted <-> 24 UDP + Isoheptadecanoyllipoteichoic acid (n=24), linked, N-acetyl-D-glucosamine in the cytosol. isoheptadecanoyl-lipoteichoic acid synthesis (n=24), linked, N-acetylglucosamine substituted (EC 2.7.8.-), encoded by LILAB_RS03390 and LILAB_RS18920.
- ATP + CoA + fa1 -> PPi + AMP + fa1coa in the cytosol. FACOAL140(ISO) (EC 6.2.1.3), encoded by LILAB_RS29630 and LILAB_RS00680 and LILAB_RS01080 and LILAB_RS00830 and LILAB_RS09005 and LILAB_RS29200 and LILAB_RS07490 and LILAB_RS11235 and LILAB_RS10450 and LILAB_RS19970 and LILAB_RS13085 and LILAB_RS07450 and LILAB_RS22135 and LILAB_RS29645 and LILAB_RS25165.
- 24 UDP-glucose + Isotetradecanoyllipoteichoic acid (n=24), linked, unsubstituted <-> 24 UDP + Isotetradecanoyllipoteichoic acid (n=24), linked, glucose substituted in the cytosol. isotetradecanoyl-lipoteichoic acid synthesis (n=24), linked, glucose substituted (EC 2.4.1.52), encoded by LILAB_RS03460.
- H2O + alpha-Methyl-D-glucoside <-> D-Glucose + Methanol in the cytosol. beta-glucosidase (methyl-alpha-D-glucoside) (EC 3.2.1.21), encoded by LILAB_RS13475 and LILAB_RS10855.
- H2O + beta-Methylglucoside <-> D-Glucose + Methanol in the cytosol. beta-glucosidase (EC 3.2.1.21), encoded by LILAB_RS13475 and LILAB_RS10855.
- NADH + H+ + 4-methyl-trans-pent-2-enoyl-ACP -> NAD + 4-methyl-pentanoyl-ACP in the cytosol. 4-methyl-trans-pent-2-enoyl-ACP:NAD+ oxidoreductase (A-specific) (EC 1.3.1.0), encoded by LILAB_RS15800.
- Malonyl-acyl-carrierprotein- + 4-methyl-pentanoyl-ACP -> CO2 + ACP + 6-methyl-3-oxo-heptanoyl-ACP in the cytosol. 4-methyl-pentanoyl-ACP:malonyl-[acyl-carrier-protein] C-acyltransferase (decarboxylating) (EC 2.3.1.0), encoded by LILAB_RS09955 and LILAB_RS16600 and LILAB_RS31305 and LILAB_RS09465 and LILAB_RS07495.
- NADPH + H+ + 6-methyl-3-oxo-heptanoyl-ACP <-> NADP + 6-methyl-3-hydroxy-heptanoyl-ACP in the cytosol. 6-methyl-3-oxo-heptanoyl-ACP:NADP+ oxidoreductase (EC 1.1.1.0), encoded by LILAB_RS10185 and LILAB_RS16380 and LILAB_RS08155 and LILAB_RS04010 and LILAB_RS00145 and LILAB_RS01115 and LILAB_RS28715 and LILAB_RS31315 and LILAB_RS11865 and LILAB_RS04055 and LILAB_RS29700 and LILAB_RS01685 and LILAB_RS11695 and LILAB_RS00380 and LILAB_RS07560 and LILAB_RS29495.
- NADH + H+ + 12-methyl-trans-tridec-2-enoyl-ACP -> NAD + 12-methyl-tridecanoyl-ACP in the cytosol. 12-methyl-trans-tridec-2-enoyl-ACP:NAD+ oxidoreductase (A-specific) (EC 1.3.1.0), encoded by LILAB_RS15800.
- Malonyl-acyl-carrierprotein- + 12-methyl-tridecanoyl-ACP -> CO2 + ACP + 14-methyl-3-oxo-pentadecanoyl-ACP in the cytosol. 12-methyl-tridecanoyl-ACP:malonyl-[acyl-carrier-protein] C-acyltransferase (decarboxylating) (EC 2.3.1.0), encoded by LILAB_RS09955 and LILAB_RS16600 and LILAB_RS31305 and LILAB_RS09465 and LILAB_RS07495.
- NADPH + H+ + 14-methyl-3-oxo-pentadecanoyl-ACP <-> NADP + 14-methyl-3-hydroxy-pentadecanoyl-ACP in the cytosol. 14-methyl-3-oxo-pentadecanoyl-ACP:NADP+ oxidoreductase (EC 1.1.1.0), encoded by LILAB_RS10185 and LILAB_RS16380 and LILAB_RS04010 and LILAB_RS08155 and LILAB_RS00145 and LILAB_RS01115 and LILAB_RS28715 and LILAB_RS11865 and LILAB_RS11695 and LILAB_RS29700 and LILAB_RS01685 and LILAB_RS04055 and LILAB_RS00380 and LILAB_RS07560 and LILAB_RS31315 and LILAB_RS29495.
- H2O + Glycerone-phosphate -> Phosphate + Glycerone in the cytosol. Glycerone phosphate phosphohydrolase (alkaline optimum) (EC 3.1.3.1, 3.1.3.2), encoded by LILAB_RS01785 and LILAB_RS29935. KEGG R01010.
- H+ + Glycerol-3-phosphate + Palmitoyl-CoA -> CoA + 1-hexadecanoyl-sn-glycerol 3-phosphate in the cytosol. glycerol-3-phosphate: acyl-coa acyltransferase (16:0) (EC 2.3.1.15), encoded by LILAB_RS23855 or (LILAB_RS20005 and LILAB_RS31325 and LILAB_RS01420).
- Palmitoyl-CoA + 1-hexadecanoyl-sn-glycerol 3-phosphate -> CoA + 1,2-dihexadecanoyl-sn-glycerol 3-phosphate in the cytosol. palmitoyl-1-acylglycerol-3-phosphate O-acyltransferase (EC 2.3.1.51), encoded by LILAB_RS27535 and LILAB_RS07860 and LILAB_RS17200 and LILAB_RS03830 and LILAB_RS34800 and LILAB_RS24065 and LILAB_RS15885.
- 4a-Hydroxytetrahydrobiopterin <-> H2O + Dihydrobiopterin in the cytosol. 4a-hydroxytetrahydrobiopterin hydro-lyase (EC 4.2.1.96), encoded by LILAB_RS12360. KEGG R04734.
- ATP + CoA + fa11 -> PPi + AMP + fa11coa in the cytosol. FACOAL170(ISO) (EC 6.2.1.3), encoded by LILAB_RS29630 and LILAB_RS01080 and LILAB_RS00680 and LILAB_RS00830 and LILAB_RS09005 and LILAB_RS29200 and LILAB_RS07490 and LILAB_RS11235 and LILAB_RS10450 and LILAB_RS19970 and LILAB_RS13085 and LILAB_RS07450 and LILAB_RS22135 and LILAB_RS29645 and LILAB_RS25165.
- 24 UDP-glucose + Isohexadecanoyllipoteichoic acid (n=24), linked, unsubstituted <-> 24 UDP + Isohexadecanoyllipoteichoic acid (n=24), linked, glucose substituted in the cytosol. isohexadecanoyl-lipoteichoic acid synthesis (n=24), linked, glucose substituted (EC 2.4.1.52), encoded by LILAB_RS03460.
- 24 UDP-glucose + Isoheptadecanoyllipoteichoic acid (n=24), linked, unsubstituted <-> 24 UDP + Isoheptadecanoyllipoteichoic acid (n=24), linked, glucose substituted in the cytosol. isoheptadecanoyl-lipoteichoic acid synthesis (n=24), linked, glucose substituted (EC 2.4.1.52), encoded by LILAB_RS03460.
- 24 UDP-N-acetylglucosamine + Stearoyllipoteichoic acid (n=24), linked, unsubstituted <-> 24 UDP + Stearoyllipoteichoic acid (n=24), linked, N-acetyl-D-glucosamine in the cytosol. stearoyl-lipoteichoic acid synthesis (n=24), linked, N-acetylglucosamine substituted (EC 2.7.8.-), encoded by LILAB_RS03390 and LILAB_RS18920.
- ATP + CoA + fa3 -> PPi + AMP + fa3coa in the cytosol. FACOAL150(ISO) (EC 6.2.1.3), encoded by LILAB_RS29630 and LILAB_RS00680 and LILAB_RS01080 and LILAB_RS00830 and LILAB_RS09005 and LILAB_RS29200 and LILAB_RS07490 and LILAB_RS11235 and LILAB_RS10450 and LILAB_RS19970 and LILAB_RS13085 and LILAB_RS07450 and LILAB_RS22135 and LILAB_RS29645 and LILAB_RS25165.
- NAD + Dihydrolipoamide <-> NADH + H+ + Lipoamide in the cytosol. Dihydrolipoamide:NAD+ oxidoreductase (EC 1.8.1.4), encoded by LILAB_RS28780. KEGG R01698.
- 24 UDP-N-acetylglucosamine + Isohexadecanoyllipoteichoic acid (n=24), linked, unsubstituted <-> 24 UDP + Isohexadecanoyllipoteichoic acid (n=24), linked, N-acetyl-D-glucosamine in the cytosol. isohexadecanoyl-lipoteichoic acid synthesis (n=24), linked, N-acetylglucosamine substituted (EC 2.7.8.-), encoded by LILAB_RS03390 and LILAB_RS18920.
- NADH + H+ + 8-methyl-trans-non-2-enoyl-ACP -> NAD + 8-methyl-nonanoyl-ACP in the cytosol. 8-methyl-trans-non-2-enoyl-ACP:NAD+ oxidoreductase (A-specific) (EC 1.3.1.0), encoded by LILAB_RS15800.
- Malonyl-acyl-carrierprotein- + 8-methyl-nonanoyl-ACP -> CO2 + ACP + 10-methyl-3-oxo-undecanoyl-ACP in the cytosol. 8-methyl-nonanoyl-ACP:malonyl-[acyl-carrier-protein] C-acyltransferase (decarboxylating) (EC 2.3.1.0), encoded by LILAB_RS09955 and LILAB_RS16600 and LILAB_RS31305 and LILAB_RS09465 and LILAB_RS07495.
- NADPH + H+ + 10-methyl-3-oxo-undecanoyl-ACP <-> NADP + 10-methyl-3-hydroxy-undecanoyl-ACP in the cytosol. 10-methyl-3-oxo-undecanoyl-ACP:NADP+ oxidoreductase (EC 1.1.1.0), encoded by LILAB_RS10185 and LILAB_RS16380 and LILAB_RS08155 and LILAB_RS04010 and LILAB_RS00145 and LILAB_RS31315 and LILAB_RS01115 and LILAB_RS28715 and LILAB_RS11865 and LILAB_RS04055 and LILAB_RS29700 and LILAB_RS01685 and LILAB_RS11695 and LILAB_RS00380 and LILAB_RS07560 and LILAB_RS29495.
- Phosphate + Glycogen <-> Glucose-1-phosphate + glycogen(n-1) in the cytosol. 1,4-alpha-glucan-branching enzyme, encoded by LILAB_RS16740.
- H2O + 5-Hydroxyisourate -> CO2 + H+ + Allantoin in the cytosol. rxn04133, no gene assigned. KEGG R06064.
- H2O + Allantoin <-> Allantoate in the cytosol. Allantoin amidohydrolase (EC 3.5.2.5), encoded by LILAB_RS16470. KEGG R02424.
- H2O + NG,NG-Dimethyl-L-arginine -> Citrulline + (CH3)2NH in the cytosol. Nomega,Nomega'-dimethyl-L-arginine dimethylamidohydrolase (EC 3.5.3.18), encoded by LILAB_RS11725. KEGG R02513.
- H2O + Acetamide -> NH3 + Acetate in the cytosol. Acetamide amidohydrolase (EC 3.5.1.4), encoded by LILAB_RS17775. KEGG R00321.
- 24 UDP-glucose + Stearoyllipoteichoic acid (n=24), linked, unsubstituted <-> 24 UDP + Stearoyllipoteichoic acid (n=24), linked, glucose substituted in the cytosol. stearoyl-lipoteichoic acid synthesis (n=24), linked, glucose substituted (EC 2.4.1.52), encoded by LILAB_RS03460.
- 24 UDP-N-acetylglucosamine + Myristoyllipoteichoic acid (n=24), linked, unsubstituted <-> 24 UDP + Myristoyllipoteichoic acid (n=24), linked, N-acetyl-D-glucosamine in the cytosol. myristoyl-lipoteichoic acid synthesis (n=24), linked, N-acetylglucosamine substituted (EC 2.7.8.-), encoded by LILAB_RS03390 and LILAB_RS18920.
- NADP + Protein dithiol <-> NADPH + H+ + Protein disulfide in the cytosol. protein-dithiol:NADP+ oxidoreductase (EC 1.8.1.8), encoded by LILAB_RS32375. KEGG R03914.
- H2O + Cystathionine -> NH3 + Pyruvate + Homocysteine in the cytosol. Cystathionine L-homocysteine-lyase (deaminating) (EC 4.4.1.8), encoded by LILAB_RS03775. KEGG R01285.
- NADH + H+ + trans-Octodec-2-enoyl-ACP -> NAD + Octodecanoyl-ACP in the cytosol. trans-Octodec-2-enoyl-ACP:NAD+ oxidoreductase (A-specific) (EC 1.3.1.0), encoded by LILAB_RS15800.
- 24 UDP-N-acetylglucosamine + Isotetradecanoyllipoteichoic acid (n=24), linked, unsubstituted <-> 24 UDP + Isotetradecanoyllipoteichoic acid (n=24), linked, N-acetyl-D-glucosamine in the cytosol. isotetradecanoyl-lipoteichoic acid synthesis (n=24), linked, N-acetylglucosamine substituted (EC 2.7.8.-), encoded by LILAB_RS03390 and LILAB_RS18920.
- O2 + 2-Octaprenyl-6-methoxyphenol -> H2O + 2-Octaprenyl-6-methoxy-1,4-benzoquinone in the cytosol. 2-octaprenyl-6-methoxyphenol hydroxylase, no gene assigned.
- O2 + 2 2-Octaprenylphenol -> 2 2-Octaprenyl-6-hydroxyphenol in the cytosol. 2-octaprenylphenol hydroxylase, no gene assigned.
- H+ + 5-Methylthioadenosine + L-Homoserine -> H2O + S-Adenosyl-L-methionine in the cytosol. S-Adenosyl-L-methionine hydrolase (EC 3.3.1.2), no gene assigned. KEGG R00175.
- Butyryl-CoA -> Isobutyryl-CoA in the cytosol. 2-Methylpropanoyl-CoA CoA-carbonylmutase (EC 5.4.99.13), no gene assigned. KEGG R01181.
- O2 + 2 Isobutyryl-CoA -> 2 H2O + 2 Methacrylyl-CoA in the cytosol. 2-Methylpropanoyl-CoA:oxygen 2,3-oxidoreductase (EC 1.3.99.2), encoded by LILAB_RS26765 and LILAB_RS22595 and LILAB_RS26585 and LILAB_RS26775 and LILAB_RS16320 and LILAB_RS11245 and LILAB_RS08150 and LILAB_RS29195 and LILAB_RS11240 and LILAB_RS22185.
- H2O + trdox + Peptide-L-methionine <-> trdrd + Peptide-L-methionine (R)-S-oxide in the cytosol. peptide-methionine:thioredoxin-disulfide S-oxidoreductase (EC 1.8.4.12), encoded by LILAB_RS19080 and LILAB_RS11925. KEGG R07607.
- H2O2 + trdrd -> 2 H2O + trdox in the cytosol. hydrogen peroxide reductase (thioredoxin) (EC 1.11.1.-), encoded by LILAB_RS20545 and LILAB_RS26290 and LILAB_RS35245 and LILAB_RS13935 and LILAB_RS11580 and LILAB_RS11995 and LILAB_RS18620.